Protein modification > cysteine disulfide formation > endoplasmic reticulum > protein disulfide isomerase (PDI-S)
Trochodendron aralioides, MapMan bin assignment (PLAZA 5.0)

Identifier: 18.12.1.6
Parent bin: Protein modification > cysteine disulfide formation > endoplasmic reticulum

Genes assigned to this bin (3):
- TAR362G0641
- TAR365G0113
- TAR633G1423
